Ergosterol biosynthesis in Aspergillus versicolor CBS 583.65

Class: Steroid metabolism. Proteins placed by automatic annotation (unreviewed entries).

Other members. Genes: ASPVEDRAFT_48727 (A0A1L9P542)
